PpGpp biosynthesis in Orenia metallireducens

Class: Purine metabolism. Proteins placed by automatic annotation (unreviewed entries).

Sub-pathway: ppGpp from GTP
Step 1 of 2: GTP diphosphokinase (EC 2.7.6.5). Genes: U472_12255 (A0A1C0A4U3), SAMN06265827_105188 (A0A285G8J0)
  GTP + ATP = guanosine 3'-diphosphate 5'-triphosphate + AMP [RHEA:22088]

Not placed at a step:
Other members. Genes: U472_10560 (A0A1C0A893), SAMN06265827_101190 (A0A285F3T0)
